Fructose and mannose metabolism in Scardovia wiggsiae F0424
Subsystem of AGORA2 Scardovia wiggsiae F0424, a genome-scale metabolic model of Scardovia wiggsiae F0424, version 2.01. It holds 6 reactions and 7 genes.

1. D-Fructose 1-Phosphate D-Glyceraldehyde-3-Phosphate-Lyase, EC 4.1.2.13
   D-Fructose 1-phosphate <-> Dihydroxyacetone phosphate + D-Glyceraldehyde  (cytosol)
   Genes: HMPREF9156_RS0106715
   Rhea 30854; KEGG R02568; MetaNetX MNXR99460

2. Hexokinase (D-Fructose:ATP), EC 2.7.1.1, 2.7.1.4
   ATP + D-Fructose -> ADP + D-Fructose 6-phosphate + H+  (cytosol)
   Genes: HMPREF9156_RS0102080 or HMPREF9156_RS0101890
   KEGG R00867; MetaNetX MNXR100614

3. D-Fructose-6-phosphate D-erythrose-4-phosphate-lyase, EC 4.1.2.22
   D-Fructose 6-phosphate + phosphate -> Acetyl phosphate + D-Erythrose 4-phosphate + H2O  (cytosol)
   Genes: HMPREF9156_RS0103200
   MetaNetX MNXR84793

4. Mannose-6-Phosphate Isomerase, EC 5.3.1.8
   D-Mannose 6-phosphate <-> D-Fructose 6-phosphate  (cytosol)
   Genes: HMPREF9156_RS0103940
   KEGG R01819; MetaNetX MNXR101382

5. Mannose-1-Phosphate Guanylyltransferase (GDP), EC 2.7.7.22
   GDP + H+ + D-Mannose 1-phosphate -> GDP-alpha-D-mannose(2-) + phosphate  (cytosol)
   Genes: HMPREF9156_RS0106175
   Rhea 12908; KEGG R00883; MetaNetX MNXR101376

6. Alpha-galactosidase (EC 3.2.1.22)
   H2O + mannotriose (beta-1,4) <-> D-Galactose + Melibiose  (cytosol)
   Genes: HMPREF9156_RS0105640
   MetaNetX MNXR79744